One subsystem of SRR22360832_bin.23 (ParkinsonLab/Chicken_microbiome), a genome-scale metabolic model of Candidatus Scatosoma pullistercoris: 3 reactions and 1 gene.

1. L-Leucine:2-oxoglutarate aminotransferase, EC 2.6.1.42
   2-Oxoglutarate + L-Leucine <-> L-Glutamate + 4MOP  (cytosol)
   Genes: k141_130076_3462_2548
   KEGG R01090; MetaNetX MNXR96229

2. L-Valine:2-oxoglutarate aminotransferase, EC 2.6.1.42
   2-Oxoglutarate + L-Valine <-> L-Glutamate + 3-Methyl-2-oxobutanoate  (cytosol)
   Genes: k141_130076_3462_2548
   KEGG R01214; MetaNetX MNXR96230

3. L-Isoleucine:2-oxoglutarate aminotransferase, EC 2.6.1.42
   2-Oxoglutarate + L-Isoleucine <-> L-Glutamate + 3MOP  (cytosol)
   Genes: k141_130076_3462_2548
   KEGG R02199; MetaNetX MNXR96228

Subsystem: L-leucine degradation V (oxidative Stickland reaction)